Pathway: Virion - Herpesvirus - Sinocyclocheilus grahami (golden-line barbel)
KEGG pathway sgh03266
Organism: Sinocyclocheilus grahami (golden-line barbel) (Eukaryotes > Animals > Fishes > Cypriniformes)
Derived from the reference map by orthology, which does not show that the pathway is active here.
Class: Genetic Information Processing > Information processing in viruses

## Genes
- ide (107549153): insulin-degrading enzyme-like isoform X1 [K01408; EC 3.4.24.56]
- 107586078: insulin-degrading enzyme [K01408; EC 3.4.24.56]
- 107549290: tumor necrosis factor receptor superfamily member 14-like isoform X1 [K05152]
- 107549311: tumor necrosis factor receptor superfamily member 14-like isoform X1 [K05152]
- 107549334: tumor necrosis factor receptor superfamily member 14-like isoform X1 [K05152]
- 107550003: tumor necrosis factor receptor superfamily member 14-like [K05152]
- 107555595: tumor necrosis factor receptor superfamily member 5-like isoform X1 [K05152]
- 107555596: tumor necrosis factor receptor superfamily member 14-like [K05152]
- 107555597: tumor necrosis factor receptor superfamily member 5-like isoform X1 [K05152]
- 107555598: tumor necrosis factor receptor superfamily member 14-like [K05152]
- 107569117: tumor necrosis factor receptor superfamily member 14-like [K05152]
- 107579964: tumor necrosis factor receptor superfamily member 14-like [K05152]
- 107548171: nectin-1-like isoform X1 [K06081]
- 107551635: nectin-1-like isoform X1 [K06081]
- 107551971: nectin-1-like [K06081]
- 107561861: nectin-1-like [K06081]
- 107563312: nectin-1-like isoform X1 [K06081]
- 107576145: poliovirus receptor-like isoform X1 [K06081]
- 107594039: integrin alpha-5-like [K06484]
- 107599342: integrin alpha-5-like [K06484]
- 107552441: integrin beta-3-like [K06493]
- itgb3b (107552749): integrin beta-3 [K06493]
- 107578913: integrin beta-3-like [K06493]
- 107549846: nectin-2-like isoform X1 [K06531]
- 107551686: nectin-2-like [K06531]
- 107554349: nectin-2-like isoform X1 [K06531]
- 107582119: nectin-2-like [K06531]
- 107549675: LOW QUALITY PROTEIN: cation-independent mannose-6-phosphate receptor-like [K06564]
- 107603065: cation-independent mannose-6-phosphate receptor-like [K06564]
